Ubiquinone biosynthesis in Papio anubis

Class: Cofactor biosynthesis. Proteins placed by automatic annotation (unreviewed entries).

Member: 4-hydroxybenzoate polyprenyltransferase (EC 2.5.1.39). Genes: COQ2 (A0A096N693)
  an all-trans-polyprenyl diphosphate + 4-hydroxybenzoate = a 4-hydroxy-3-(all-trans-polyprenyl)benzoate + diphosphate [RHEA:44504]
  all-trans-decaprenyl diphosphate + 4-hydroxybenzoate = 4-hydroxy-3-(all-trans-decaprenyl)benzoate + diphosphate [RHEA:44564]
  all-trans-nonaprenyl diphosphate + 4-hydroxybenzoate = 4-hydroxy-3-(all-trans-nonaprenyl)benzoate + diphosphate [RHEA:17709]
Member: 4-hydroxybenzoate polyprenyltransferase (EC 2.5.1.39). Genes: ENSPANG00000007059.3 (A0A096NWY0)
  all-trans-decaprenyl diphosphate + 4-hydroxybenzoate = 4-hydroxy-3-(all-trans-decaprenyl)benzoate + diphosphate [RHEA:44564]
  menadiol + (2E,6E,10E)-geranylgeranyl diphosphate = menaquinol-4 + diphosphate [RHEA:74083]
Member: 2-methoxy-6-polyprenyl-1,4-benzoquinol methylase (EC 2.1.1.201). Genes: COQ5 (A0A096MP37)
  2-methoxy-6-(all-trans-decaprenyl)benzene-1,4-diol + S-adenosyl-L-methionine = 5-methoxy-2-methyl-3-(all-trans-decaprenyl)benzene-1,4-diol + S-adenosyl-L-homocysteine + H(+) [RHEA:44764]
Member: 3-demethoxyubiquinol 3-hydroxylase (EC 1.14.99.60). Genes: COQ7 (A0A096N6T5)
  a 5-methoxy-2-methyl-3-(all-trans-polyprenyl)benzene-1,4-diol + AH2 + O2 = a 3-demethylubiquinol + A + H2O [RHEA:50908]
Member: 3-demethylubiquinol 3-O-methyltransferase (EC 2.1.1.64); polyprenyldihydroxybenzoate methyltransferase (EC 2.1.1.114). Genes: COQ3 (A0A096NRN1)
  a 3-demethylubiquinone + S-adenosyl-L-methionine = a ubiquinone + S-adenosyl-L-homocysteine [RHEA:81215]
  3-demethylubiquinol-10 + S-adenosyl-L-methionine = ubiquinol-10 + S-adenosyl-L-homocysteine + H(+) [RHEA:44412]
  3,4-dihydroxy-5-(all-trans-decaprenyl)benzoate + S-adenosyl-L-methionine = 4-hydroxy-3-methoxy-5-(all-trans-decaprenyl)benzoate + S-adenosyl-L-homocysteine + H(+) [RHEA:44492]
Member: 4-hydroxy-3-methoxy-5-polyprenylbenzoate decarboxylase (EC 4.1.1.130). Genes: COQ4 (A0A2I3LZT1)
  4-hydroxy-3-methoxy-5-(all-trans-decaprenyl)benzoate + H(+) = 2-methoxy-6-(all-trans-decaprenyl)phenol + CO2 [RHEA:81275]
Member: 2-methoxy-6-polyprenylphenol 4-hydroxylase (EC 1.14.15.46); 4-hydroxy-3-polyprenylbenzoate 5-hydroxylase (EC 1.14.15.45). Genes: COQ6 (A0A096NUG4)
  2-methoxy-6-(all-trans-decaprenyl)phenol + 2 reduced [2Fe-2S]-[ferredoxin] + O2 + 2 H(+) = 2-methoxy-6-(all-trans-decaprenyl)benzene-1,4-diol + 2 oxidized [2Fe-2S]-[ferredoxin] + H2O [RHEA:81295]
  4-hydroxy-3-(all-trans-decaprenyl)benzoate + 2 reduced [2Fe-2S]-[ferredoxin] + O2 + 2 H(+) = 3,4-dihydroxy-5-(all-trans-decaprenyl)benzoate + 2 oxidized [2Fe-2S]-[ferredoxin] + H2O [RHEA:81259]
Other members. Genes: ENSPANG00000005934.3 (A0A096MYD8), ENSPANG00000009190.3 (A0A096NIS6), ENSPANG00000034870.2 (A0A2I3N289)
